Organism: Populus trichocarpa
Source: PlantGSEA

Genes (1):
- Potri.014G155800

Gene list: KEGG_HYDROPEROXIDE_LYASE
hydroperoxide lyase
